L-kynurenine degradation in Stenotrophomonas tumulicola

Class: Amino-acid degradation. Proteins placed by automatic annotation (unreviewed entries).

Sub-pathway: L-alanine and anthranilate from L-kynurenine
Step 1 of 1: kynureninase (EC 3.7.1.3). Genes: kynU (H4O11_02340, A0A7W3FJC9)
  3-hydroxy-L-kynurenine + H2O = 3-hydroxyanthranilate + L-alanine + H(+) [RHEA:25143]
  L-kynurenine + H2O = anthranilate + L-alanine + H(+) [RHEA:16813]
